Organism: Pseudomonas meliae. Proteins placed by automatic annotation (unreviewed entries).

Sub-pathway: L-histidine from 5-phospho-alpha-D-ribose 1-diphosphate
Step 1 of 9: ATP phosphoribosyltransferase (EC 2.4.2.17). Genes: hisG (ALO64_03785, A0A0P9W7C5)
  1-(5-phospho-beta-D-ribosyl)-ATP + diphosphate = 5-phospho-alpha-D-ribose 1-diphosphate + ATP [RHEA:18473]
Step 2 of 9: phosphoribosyl-ATP diphosphatase (EC 3.6.1.31). Genes: hisE (ALO64_04381, A0A0P9XKM6)
  1-(5-phospho-beta-D-ribosyl)-ATP + H2O = 1-(5-phospho-beta-D-ribosyl)-5'-AMP + diphosphate + H(+) [RHEA:22828]
Step 3 of 9: phosphoribosyl-AMP cyclohydrolase (EC 3.5.4.19); phosphoribosyl-ATP diphosphatase (EC 3.6.1.31). Genes: hisI (ALO64_04382, A0A0N8S6A8)
  1-(5-phospho-beta-D-ribosyl)-5'-AMP + H2O = 1-(5-phospho-beta-D-ribosyl)-5-[(5-phospho-beta-D-ribosylamino)methylideneamino]imidazole-4-carboxamide [RHEA:20049]
  1-(5-phospho-beta-D-ribosyl)-ATP + H2O = 1-(5-phospho-beta-D-ribosyl)-5'-AMP + diphosphate + H(+) [RHEA:22828]
Step 4 of 9: 1-(5-phosphoribosyl)-5-[(5-phosphoribosylamino)methylideneamino]imidazole-4-carboxamide isomerase (EC 5.3.1.16). Genes: hisA (ALO64_00943, A0A0P9V1L4)
  1-(5-phospho-beta-D-ribosyl)-5-[(5-phospho-beta-D-ribosylamino)methylideneamino]imidazole-4-carboxamide = 5-[(5-phospho-1-deoxy-D-ribulos-1-ylimino)methylamino]-1-(5-phospho-beta-D-ribosyl)imidazole-4-carboxamide [RHEA:15469]
Step 5 of 9: imidazole glycerol-phosphate synthase (EC 4.3.2.10). Genes: hisF (ALO64_00944, A0A0P9USP0)
  5-[(5-phospho-1-deoxy-D-ribulos-1-ylimino)methylamino]-1-(5-phospho-beta-D-ribosyl)imidazole-4-carboxamide + L-glutamine = D-erythro-1-(imidazol-4-yl)glycerol 3-phosphate + 5-amino-1-(5-phospho-beta-D-ribosyl)imidazole-4-carboxamide + L-glutamate + H(+) [RHEA:24793]
Step 5 of 9: imidazole glycerol-phosphate synthase (EC 4.3.2.10); glutaminase (EC 3.5.1.2). Genes: hisH (ALO64_00941, A0A0P9XA46)
  5-[(5-phospho-1-deoxy-D-ribulos-1-ylimino)methylamino]-1-(5-phospho-beta-D-ribosyl)imidazole-4-carboxamide + L-glutamine = D-erythro-1-(imidazol-4-yl)glycerol 3-phosphate + 5-amino-1-(5-phospho-beta-D-ribosyl)imidazole-4-carboxamide + L-glutamate + H(+) [RHEA:24793]
  L-glutamine + H2O = L-glutamate + NH4(+) [RHEA:15889]
Step 6 of 9: imidazoleglycerol-phosphate dehydratase (EC 4.2.1.19). Genes: hisB (ALO64_00940, A0A0P9VYU8)
  D-erythro-1-(imidazol-4-yl)glycerol 3-phosphate = 3-(imidazol-4-yl)-2-oxopropyl phosphate + H2O [RHEA:11040]
Step 7 of 9: histidinol-phosphate transaminase (EC 2.6.1.9). Genes: hisC (ALO64_03787, A0A0P9VWJ1)
  L-histidinol phosphate + 2-oxoglutarate = 3-(imidazol-4-yl)-2-oxopropyl phosphate + L-glutamate [RHEA:23744]
Step 9 of 9: histidinol dehydrogenase (EC 1.1.1.23). Genes: hisD (ALO64_03786, A0A0N8S6F4)
  L-histidinol + 2 NAD(+) + H2O = L-histidine + 2 NADH + 3 H(+) [RHEA:20641]

Not placed at a step:
Other members. Genes: hisZ (ALO64_02940, A0A0P9V2W0)

Pathway: L-histidine biosynthesis (amino-acid biosynthesis) in Pseudomonas meliae.
